Nicotinate and nicotinamide metabolism in unclassified Lachnospiraceae (metagenomic species pangenome msp_1777)
Subsystem of Gut microbiome atlas model msp_1777, a genome-scale metabolic model of unclassified Lachnospiraceae (metagenomic species pangenome msp_1777). It holds 14 reactions.
The model file names no subsystems; reactions are grouped by the subsystem or pathway that their identifiers have in BiGG, VMH, KEGG or MetaCyc, so a group may be only a fragment of its pathway.

- H2O + NAD => AMP + Nicotinamide ribonucleotide in the cytosol. NAD+ phosphohydrolase (EC 3.6.1.22, 3.6.1.9), no gene assigned.
- ATP + Nicotinamide ribonucleotide <=> NAD + PPi in the cytosol. ATP:nicotinamide-nucleotide adenylyltransferase (EC 2.7.7.1, 2.7.7.18), no gene assigned.
- H2O + Nicotinamide ribonucleotide => Phosphate + H+ + N-Ribosylnicotinamide in the cytosol. Nicotinamide ribonucleotide phosphohydrolase (EC 3.1.3.5), no gene assigned.
- H2O + N-Ribosylnicotinamide => H+ + D-Ribose + Nicotinamide in the cytosol. N-Ribosylnicotinamide ribohydrolase (EC 3.2.2.1), no gene assigned.
- Phosphate + N-Ribosylnicotinamide <=> Nicotinamide + Ribose 1-phosphate in the cytosol. N-Ribosylnicotinamide:orthophosphate ribosyltransferase (EC 2.4.2.1), no gene assigned.
- Phosphate + Nicotinate D-ribonucleoside <=> Niacin + Ribose 1-phosphate in the cytosol. Nicotinate D-ribonucleoside:orthophosphate ribosyltransferase (EC 2.4.2.1), no gene assigned.
- PPi + Nicotinate ribonucleotide <=> H+ + PRPP + Niacin in the cytosol. Nicotinate D-ribonucleotide:pyrophosphate phosphoribosyltransferase (EC 2.4.2.11), no gene assigned.
- ATP + NAD => NADP + ADP in the cytosol. ATP:NAD+ 2'-phosphotransferase (EC 2.7.1.23), no gene assigned.
- O2 + L-Aspartate => H2O2 + H+ + Iminoaspartate in the cytosol. L-aspartate oxidase (EC 1.4.3.16), no gene assigned.
- NADPH + H+ + 6-Hydroxynicotinate => H2O + NADP + Niacin in the cytosol. nicotinate:NADP+ 6-oxidoreductase (hydroxylating) (EC 1.17.1.5), no gene assigned.
- H2O + ATP + L-Glutamine + Deamido-NAD => NAD + PPi + AMP + L-Glutamate in the cytosol. Deamido-NAD+:L-glutamine amido-ligase (AMP-forming) (EC 6.3.5.1), no gene assigned.
- H2O + Deamido-NAD => AMP + Nicotinate ribonucleotide in the cytosol. Deamino-NAD+ nucleotidohydrolase (EC 3.6.1.9, 3.6.1.22), no gene assigned.
- ATP + Nicotinate ribonucleotide <=> PPi + Deamido-NAD in the cytosol. ATP:nicotinamide-nucleotide adenylyltransferase (EC 2.7.7.1, 2.7.7.18), no gene assigned.
- H2O + Nicotinate ribonucleotide => Phosphate + H+ + Nicotinate D-ribonucleoside in the cytosol. Nicotinate D-ribonucleotide phosphohydrolase (EC 3.1.3.5), no gene assigned.